Gluconeogenesis in Botryotinia convoluta

Class: Carbohydrate biosynthesis. Proteins placed by automatic annotation (unreviewed entries).

Member: triose-phosphate isomerase (EC 5.3.1.1). Genes: BCON_0147g00080 (A0A4Z1HT91)
  D-glyceraldehyde 3-phosphate = dihydroxyacetone phosphate [RHEA:18585]
Member: phosphoenolpyruvate carboxykinase (ATP) (EC 4.1.1.49). Genes: BCON_0117g00310 (A0A4Z1HX88)
  oxaloacetate + ATP = phosphoenolpyruvate + ADP + CO2 [RHEA:18617]
Member: pyruvate carboxylase (EC 6.4.1.1). Genes: BCON_0594g00010 (A0A4Z1HG67)
  hydrogencarbonate + pyruvate + ATP = oxaloacetate + ADP + phosphate + H(+) [RHEA:20844]
